KBase model GCF_000069925.1: beta-Alanine metabolism
Organism: Candidatus Phytoplasma australiense
4 reactions.
The model file names no subsystems; reactions are grouped by the subsystem or pathway that their identifiers have in BiGG, VMH, KEGG or MetaCyc, so a group may be only a fragment of its pathway.

reaction | equation | compartment | EC | gene rule | PMID
rxn00501_c0: 3-Oxopropanoate:NAD+ oxidoreductase (decarboxylating, CoA-acetylating) | NADH + CO2 + Acetyl-CoA => NAD + CoA + 3-Oxopropanoate | cytosol | 1.2.1.18, 1.2.1.27 | - | -
rxn00656_c0: L-Alanine:3-oxopropanoate aminotransferase | L-Alanine + 3-Oxopropanoate => Pyruvate + beta-Alanine | cytosol | 2.6.1.18 | - | -
rxn00653_c0: 3-aminopropanal:NAD+ oxidoreductase | NADH + 2 H+ + beta-Alanine => H2O + NAD + 3-Aminopropanal | cytosol | 1.2.1.-, 1.2.1.19, 1.2.1.3 | - | -
rxn02250_c0: primary-amine oxidase | NH3 + H2O2 + 3-Aminopropanal => H2O + O2 + 1,3-Propanediamine | cytosol | 1.4.3.21, 1.4.3.22, 1.4.3.6 | - | -